Proximal tubule transport
Organism: Rattus norvegicus. WikiPathways WP4917.
This pathway was inferred from Homo sapiens pathway WP4917.gpml (WP4917_r140714) with a 95.0% conversion rate.
Classified as: kidney cell; Fanconi syndrome; transport pathway; epithelial cell of proximal tubule

This pathway provides an overview of all active transport that occurs in the proximal tubule of the nephron in the kidneys. The proximal tubule plays roles in regulating the pH of the filtrate, secreting organic waste, and reabsorption of NaCl, a large variety of solutes, and amino acids from the filtrate back into the circulation. The apical side indicates the proximal tubule which contains the filtrate after passing through Bowman's capsule, which later becomes the urine after passing through the complete nephron, from which solutes are reabsorbed (taken back into the body) and into which waste is secreted. Impaired ability of reabsorption by the proximal tubule can lead to Fanconi syndrome.

Steps of the pathway (the order is not curated; it follows the arrows of the diagram):
1. hydrogencarbonate + H⁺ => H2CO3
2. H2CO3 => H₂O + CO₂ (catalysed by Ca4)
3. H₂O <-> H₂O (dashed line)
4. H₂O + CO₂ => H⁺ + HCO₃⁻ (catalysed by Car2 (Ca2))
5. CO₂ <-> CO₂ (dashed line)
6. Anionic amino acids -> Anionic amino acids
7. HPO4 2- + H⁺ => H2PO4-
8. HPO4 2- -> HPO4 2-
9. H2PO4- -> H2PO4 -
10. Cationic amino acids -> Cationic amino acids
11. Amino acids => Amino acids
12. urate -> urate
13. Na⁺ -> Na⁺
14. Lactate -> Lactate
15. Cl⁻ -> Cl⁻
16. (Pro, Gly, Ala) -> (Pro, Gly, Ala)
17. Glucose -> Glucose
18. I- -> I-
19. Amino acids -> Amino acids
20. Cys -> Cys
21. Pro -> Pro
22. H⁺ -> H⁺
23. K⁺ -> K⁺
24. sulfate -> sulfate
25. α-ketoglutarate -> α-ketoglutarate
26. organic anion -> organic anion
27. organic cation -> organic cation
28. formate -> formate
29. OH- -> OH-
30. oxalate(2−) -> oxalate(2−)
31. HCO₃⁻ -> hydrogencarbonate
32. HCO₃⁻ -> HCO₃⁻
33. Amino acids <=> Amino acids

Also drawn, without a connecting line: RGD1566368 (Slc6a20b):Cltrn complex; Slc6a18:Cltrn complex; Atp6v0d2:ATP6V0E1:Atp6v1d:Atp6v1h:Atp6v0a4:Atp6v1a:ATP6V0B:Atp6v1g1:ATP6V1F (Ang):Atp6v1b1:Atp6v1c1:Atp6v1e1:Atp6v0c complex; Slc6a19:Cltrn complex; Atp1b1:Atp1a1:FXYD2 complex; Slc7a8:Slc3a2 complex; Slc7a9:Slc3a1 complex; Slc7a7:Slc3a2 complex; Slc5a8; Slc26a6; Slc5a2; Abcg3l2; Abcc2; Abcc4; SLC47A2; Abcb1b (Abcb1a); Aqp1; Slc5a1; SLC22A11; Slc9a3; Slc5a5; Slc47a1; Slc34a3; Slc20a2; Slc36a2; Slc1a1; Slc34a1; Slc4a2; Slc13a3; Slc2a2; Slc22a7; Slc22a8; Slc22a2; Slc16a10; Slc4a4; Slc22a6; Slc12a4; Slc2a1

Gene products (56): Slc47a2, Abcg3l2, Slc7a8, Slc47a1, Atp6v0d2, Atp6v0e1, Slc22a2, Slc7a9, Slc5a2, Atp1b1, Ca4, Slc34a1, Atp6v1d, Slc1a1, Slc5a8, Slc6a20b, Slc4a4, Atp6v1h, Slc12a4, Atp6v0a4, Atp6v1a, Slc3a2, Cltrn, Atp6v0b, Slc16a10, Slc2a1, Atp6v1g1, Slc34a3, Abcc4, Atp1a1, Slc9a3, Abcb1a, Slc5a5, Fxyd2, Slc7a7, Slc6a19, Ang, Atp6v1b1, Slc4a2, Slc36a2, Abcc2, Atp6v1c1, Slc6a18, Slc2a2, Atp6v1e1, Slc26a6, Slc20a2, Atp6v0c, Slc3a1, Aqp1, Ca2, Slc5a1, Slc22a7, Slc22a6, Slc22a8, Slc13a3

Small molecules: Cys, organic anion, organic cation, Pro, oxalate(2−), formate, I-, Lactate, Na⁺, urate, Gly, Ala, HPO4 2-, OH-, Cationic amino acids, Amino acids, sulfate, hydrogencarbonate, α-ketoglutarate, K⁺, H⁺, Cl⁻, H2CO3, H₂O, CO₂, HCO₃⁻, Glucose, Anionic amino acids, H2PO4-, H2PO4 -

Diagram labels: Phosphate reabsorption; CFEX; V-type H+-ATPase; Apical side; NHE3; Organic anion secretion; Organic cation secretion; Amino acid transport; Basolateral side
Literature for components:
- Ca4: PMID 17164835
- Slc5a8: PMID 15322102
- Slc4a4: PMID 21170887
- Slc12a4: PMID 9843703
- Slc5a5: PMID 24311738
- Slc4a2: PMID 21170887
- Slc26a6: PMID 16883319
- Car2 (Ca2): PMID 17164835
References:
- Koeppen, B. M. et al. (2019) Renal physiology (6th ed., Ser. Mosby physiology series) Elsevier. ISBN 9780323595681
- Purkerson JM et al. (2007) The role of carbonic anhydrases in renal physiology. Kidney Int. PMID 17164835
- Gopal E et al. (2004) Expression of slc5a8 in kidney and its role in Na(+)-coupled transport of lactate. J Biol Chem. PMID 15322102
- Sarkar J et al. (2016) V-type ATPase proton pump expression during enamel formation. Matrix Biol. PMID 26586472
- Aronson PS (2006) Essential roles of CFEX-mediated Cl(-)-oxalate exchange in proximal tubule NaCl transport and prevention of urolithiasis. Kidney Int. PMID 16883319
- Verrey F et al. (2009) Kidney amino acid transport. Pflugers Arch. PMID 19184091
- Wagner CA et al. (2004) Renal vacuolar H+-ATPase. Physiol Rev. PMID 15383652
- Portulano C et al. (2014) The Na+/I- symporter (NIS): mechanism and medical impact. Endocr Rev. PMID 24311738
- Curthoys NP et al. (2014) Proximal tubule function and response to acidosis. Clin J Am Soc Nephrol. PMID 23908456
- Skelton LA et al. (2010) Acid-base transport by the renal proximal tubule. J Nephrol. PMID 21170887
- Liapis H et al. (1998) K-Cl cotransporter expression in the human kidney. Am J Physiol. PMID 9843703
- Clausen MV et al. (2017) The Structure and Function of the Na,K-ATPase Isoforms in Health and Disease. Front Physiol. PMID 28634454